Arginine biosynthesis - Pseudomonas hormoni
KEGG pathway phom00220
Organism: Pseudomonas hormoni (Prokaryotes > Bacteria > other Gammaproteobacteria > Pseudomonas)
Genes are placed on KEGG's reference pathway by orthology. The organism may not use every step.
Only part of this genome's gene assignments is listed here.
Class: Metabolism > Amino acid metabolism

## Ornithine biosynthesis, glutamate => ornithine (module M00028, complete in this genome)
1. L-Glutamate => N-Acetyl-L-glutamate. Acetyl-CoA + L-Glutamate <=> CoA + N-Acetyl-L-glutamate (R00259, EC 2.3.1.1). Catalysed by glutamate N-acetyltransferase / amino-acid N-acetyltransferase: argJ (KJF94_20335); amino-acid N-acetyltransferase: argA (KJF94_25200).
2. N-Acetyl-L-glutamate => N-Acetyl-L-glutamate 5-phosphate. ATP + N-Acetyl-L-glutamate <=> ADP + N-Acetyl-L-glutamate 5-phosphate (R02649, EC 2.7.2.8). Catalysed by acetylglutamate kinase: argB (KJF94_25780).
3. N-Acetyl-L-glutamate 5-phosphate => N-Acetyl-L-glutamate 5-semialdehyde. N-Acetyl-L-glutamate 5-semialdehyde + Orthophosphate + NADP+ <=> N-Acetyl-L-glutamate 5-phosphate + NADPH + H+ (R03443, EC 1.2.1.38). Catalysed by N-acetyl-gamma-glutamyl-phosphate reductase: argC (KJF94_23705).
4. N-Acetyl-L-glutamate 5-semialdehyde => N-Acetylornithine. N-Acetylornithine + 2-Oxoglutarate <=> N-Acetyl-L-glutamate 5-semialdehyde + L-Glutamate (R02283, EC 2.6.1.11). Catalysed by acetylornithine/N-succinyldiaminopimelate aminotransferase: KJF94_24010.
5. N-Acetylornithine => L-Ornithine. N-Acetylornithine + H2O <=> Acetate + L-Ornithine (R00669, EC 3.5.1.16). Catalysed by acetylornithine deacetylase: argE (KJF94_13580), argE (KJF94_25205). Alternatively: N-Acetylornithine + L-Glutamate <=> L-Ornithine + N-Acetyl-L-glutamate (R02282, EC 2.3.1.35). Catalysed by glutamate N-acetyltransferase / amino-acid N-acetyltransferase: argJ.

## Arginine biosynthesis, glutamate => acetylcitrulline => arginine (module M00845, partly present)
1. L-Glutamate => N-Acetyl-L-glutamate. Reaction R00259 (argJ, argA), as in step 1 of module M00028.
2. N-Acetyl-L-glutamate => N-Acetyl-L-glutamate 5-phosphate. Reaction R02649 (argB), as in step 2 of module M00028.
3. N-Acetyl-L-glutamate 5-phosphate => N-Acetyl-L-glutamate 5-semialdehyde. Reaction R03443 (argC), as in step 3 of module M00028.
4. N-Acetyl-L-glutamate 5-semialdehyde => N-Acetylornithine. Reaction R02283 (KJF94_24010), as in step 4 of module M00028.
5. N-Acetylornithine + Carbamoyl phosphate => N-Acetyl-L-citrulline. Reaction R07245.
6. N-Acetyl-L-citrulline => L-Citrulline. N-Acetyl-L-citrulline + H2O <=> Acetate + L-Citrulline (R09107, EC 3.5.1.16). Catalysed by acetylornithine deacetylase: argE.
7. L-Citrulline + L-Aspartate => N-(L-Arginino)succinate. ATP + L-Citrulline + L-Aspartate <=> AMP + Diphosphate + N-(L-Arginino)succinate (R01954, EC 6.3.4.5). Catalysed by argininosuccinate synthase: KJF94_20750.
8. N-(L-Arginino)succinate => L-Arginine + Fumarate. N-(L-Arginino)succinate <=> Fumarate + L-Arginine (R01086, EC 4.3.2.1). Catalysed by argininosuccinate lyase: argH (KJF94_11715), argH (KJF94_25535).

## Ornithine-ammonia cycle (module M00978, partly present)
1. Ammonia => L-Glutamine. ATP + L-Glutamate + Ammonia <=> ADP + Orthophosphate + L-Glutamine (R00253, EC 6.3.1.2). Catalysed by glutamine synthetase: KJF94_03880, KJF94_11610, KJF94_13685, KJF94_13985, KJF94_15220, KJF94_19380, KJF94_25125, KJF94_25135, glnA (KJF94_28260).
2. L-Glutamine => Carbamoyl phosphate. 2 ATP + L-Glutamine + HCO3- + H2O <=> 2 ADP + Orthophosphate + L-Glutamate + Carbamoyl phosphate (R00575, EC 6.3.5.5). Catalysed by carbamoyl-phosphate synthase large subunit: carB (KJF94_00385); carbamoyl-phosphate synthase small subunit: carA (KJF94_00380).
3. Carbamoyl phosphate => L-Citrulline. Reaction R01398.
4. L-Citrulline => N-(L-Arginino)succinate. Reaction R01954 (KJF94_20750), as in step 7 of module M00845.
5. N-(L-Arginino)succinate => L-Arginine. Reaction R01086 (argH), as in step 8 of module M00845.
6. L-Arginine => CO2 + Ammonia. Reaction R13308.

## Further reactions
* L-Glutamate <=> Ammonia. L-Glutamate + NAD+ + H2O <=> 2-Oxoglutarate + Ammonia + NADH + H+ (R00243, EC 1.4.1.2). Catalysed by glutamate dehydrogenase: KJF94_10370.
* Ammonia <=> Carbamoyl phosphate. ATP + Ammonia + HCO3- <=> ADP + Carbamoyl phosphate + H2O (R00150, EC 2.7.2.2). Catalysed by carbamate kinase: arcC (KJF94_20080).
* L-Arginine <=> L-Citrulline. L-Arginine + H2O <=> L-Citrulline + Ammonia (R00552, EC 3.5.3.6). Catalysed by arginine deiminase: arcA (KJF94_20070).
* L-Glutamine => Ammonia. L-Glutamine + H2O <=> L-Glutamate + Ammonia (R00256, EC 3.5.1.2, 3.5.1.38, 6.3.5.5). Catalysed by glutaminase: glsB (KJF94_13080); carbamoyl-phosphate synthase large subunit: carB; carbamoyl-phosphate synthase small subunit: carA; glutamin-(asparagin-)ase: KJF94_06845.
* Urea <=> Urea-1-carboxylate. ATP + Urea + HCO3- <=> ADP + Orthophosphate + Urea-1-carboxylate (R00774, EC 6.3.4.6). Catalysed by urea/guanidine carboxylase: uca (KJF94_03640).
* Urea-1-carboxylate => CO2. Urea-1-carboxylate + H2O <=> 2 CO2 + 2 Ammonia (R00005, EC 3.5.1.54). Catalysed by allophanate hydrolase: atzF (KJF94_03635).
* Urea => Ammonia + HCO3-. Urea + 2 H2O <=> HCO3- + 2 Ammonia (R13420, EC 3.5.1.5). Catalysed by urease subunit alpha: ureC (KJF94_29545); urease subunit beta: KJF94_29550; urease subunit gamma: ureA (KJF94_29565).
* 2-Oxoglutarate => L-Glutamate. L-Alanine + 2-Oxoglutarate <=> Pyruvate + L-Glutamate (R00258, EC 2.6.1.2). Catalysed by alanine-synthesizing transaminase: KJF94_17800.
* 2-Oxoglutarate => L-Glutamate. L-Aspartate + 2-Oxoglutarate <=> Oxaloacetate + L-Glutamate (R00355, EC 2.6.1.1). Catalysed by aspartate aminotransferase: KJF94_04480.

## Modules complete in this genome
* Ornithine biosynthesis, glutamate => ornithine (M00028)
